Organism: Candidatus Protofrankia datiscae. Proteins placed by automatic annotation (unreviewed entries).

Sub-pathway: D-alanine from L-alanine
Step 1 of 1: alanine racemase (EC 5.1.1.1). Genes: FsymDg_3922 (F8AUZ4)
  L-alanine = D-alanine [RHEA:20249]

Pathway: D-alanine biosynthesis (amino-acid biosynthesis) in Candidatus Protofrankia datiscae.
